Flavin Biosynthesis (SMP0463773, PW482855)

Organism: Porphyromonas uenonis 60-3
Category: Metabolite Pathway / Metabolic
Propagated by homology from SMP0001985

Summary:
The process of flavin biosynthesis starts with GTP being metabolized by interacting with 3 molecules of water through a GTP cyclohydrolase resulting in a release of formic acid, a pyrophosphate, two hydrog ions and 2,5-diamino-6-(5-phospho-D-ribosylamino)pyrimidin-4(3H)-one or 2,5-Diamino-6-hydroxy-4-(5-phosphoribosylamino)pyrimidine. Either of these compounds interacts with a water molecule and a hydrogen ion through a fused diaminohydroxyphosphoribosylaminopyrimidine deaminase / 5-amino-6-(5-phosphoribosylamino)uracil reductase resulting in an ammonium and 5-amino-6-(5-phospho-D-ribosylamino)uracil. This compound then interacts with a hydrogen ion through a NADPH dependent fused diaminohydroxyphosphoribosylaminopyrimidine deaminase / 5-amino-6-(5-phosphoribosylamino)uracil reductase resulting in the release of a NADP and a 5-amino-6-(5-phospho-D-ribitylamino)uracil. This compound then interacts with a water molecule through a 5-amino-6-(5-phospho-D-ribitylamino)uracil phosphatase resulting in a release of a phosphate, and a 5-amino-6-(D-ribitylamino)uracil. D-ribulose 5-phosphate interacts with a3,4-dihydroxy-2-butanone 4-phosphate synthase resulting in the release of formic acid, a hydrogen ion and 1-deoxy-L-glycero-tetrulose 4-phosphate. A 5-amino-6-(D-ribitylamino)uracil and 1-deoxy-L-glycero-tetrulose 4-phosphate interact through a 6,7-dimethyl-8-ribityllumazine synthase resulting in the release of 2 water molecules, a phosphate, a hydrogen ion and a 6,7-dimethyl-8-(1-D-ribityl)lumazine. The latter compound then interacts with a hydrogen ion through a riboflavin synthase resulting in the release of a riboflavin and a 5-amino-6-(d-ribitylamino)uracil. The riboflavin is then phosphorylated through an ATP dependent riboflavin kinase resulting in the release of a ADP, a hydrogen ion and a FLAVIN MONONUCLEOTIDE. The flavin mononucleotide interad with a hydrogen ion and an ATP through the riboflavin kinase resulting in the release of a pyrophosphate and Flavin Adenine dinucleotide. This compound is then exported into the periplasm through a FMN/FAD exporter.

Reactions among these elements:
1. D-Ribulose 5-phosphate => Formic acid + Hydrogen Ion + 1-Deoxy-L-glycero-tetrulose 4-phosphate; catalysed by 3,4-dihydroxy-2-butanone 4-phosphate synthase
2. 6,7-Dimethyl-8-(1-D-ribityl)lumazine + Hydrogen Ion => Riboflavin + 5-Amino-6-ribitylamino uracil; catalysed by riboflavin synthase
3. 5-Amino-6-ribitylamino uracil + 3,4-Dihydroxy-2-butanone-4-P => 6,7-Dimethyl-8-(1-D-ribityl)lumazine + 2 Water + Phosphate; catalysed by riboflavin synthase

Proteins:
Transporter; GTP cyclohydrolase 1; Riboflavin biosynthesis protein ribD; riboflavin synthase; 3,4-dihydroxy-2-butanone 4-phosphate synthase; Reductase

Genes in the diagram:
folE, ribD, ribE

Compounds and other labels in the diagram:
1-Deoxy-L-glycero-tetrulose 4-phosphate; 2,5-Diamino-6-(5'-phosphoribosylamino)-4-pyrimidineone; 2,5-Diamino-6-hydroxy-4-(5-phosphoribosylamino)pyrimidine; 3,4-Dihydroxy-2-butanone-4-P; 4Fe-4S; 5-Amino-6-(5'-phosphoribitylamino)uracil; 5-Amino-6-(5'-phosphoribosylamino)uracil; 5-Amino-6-ribitylamino uracil; 6,7-Dimethyl-8-(1-D-ribityl)lumazine; Adenosine diphosphate; Adenosine triphosphate; Ammonium; D-Ribulose 5-phosphate; FAD; Flavin Mononucleotide; Formic acid; Guanosine triphosphate; Hydrogen Ion; L-Serine; Magnesium; NADP; NADPH; Phosphate; Pyrophosphate; Riboflavin; Riboflavin reduced; Siroheme; Water